Lipopolysaccharide Biosynthesis / Recycling in Pseudomonas thermotolerans DSM 14292
Subsystem of EMBL GEMs Pseudomonas thermotolerans DSM 14292, a genome-scale metabolic model of Pseudomonas thermotolerans DSM 14292. It holds 36 reactions and 22 genes.
The model file names no subsystems; reactions are grouped by the subsystem or pathway that their identifiers have in BiGG, VMH, KEGG or MetaCyc, so a group may be only a fragment of its pathway.

reaction | equation | compartment | EC | gene rule | PMID
3-deoxy -D-manno-octulosonic -acid 8-phosphate synthase | D-Arabinose 5-phosphate + H2O + Phosphoenolpyruvate => 3-Deoxy-D-manno-octulosonate 8-phosphate + Phosphate | cytosol | 2.5.1.55 | WP_017938816.1 | -
3-deoxy-manno-octulosonate-8-phosphatase | H2O + 3-Deoxy-D-manno-octulosonate 8-phosphate => 3-Deoxy-D-manno-2-octulosonate + Phosphate | cytosol | 3.1.3.45 | WP_017937175.1 | -
3-deoxy-manno-octulosonate cytidylyltransferase | CTP + 3-Deoxy-D-manno-2-octulosonate => CMP-3-deoxy-D-manno-octulosonate + Diphosphate | cytosol | 2.7.7.38 | WP_017937806.1 | -
3-deoxy-D-manno-octulosonic acid transferase | CMP-3-deoxy-D-manno-octulosonate + 2,3,2'3'-Tetrakis(beta-hydroxymyristoyl)-D-glucosaminyl-1,6-beta-D-glucosamine 1,4'-bisphosphate => CMP + H+ + KDO-lipid IV(A) | cytosol | 2.4.99.12 | WP_017937562.1 | -
3-deoxy-D-manno-octulosonic acid transferase | CMP-3-deoxy-D-manno-octulosonate + KDO-lipid IV(A) => CMP + H+ + KDO(2)-lipid IV(A) | cytosol | 2.4.99.13 | WP_017937562.1 | -
Endotoxin Synthesis (lauroyl transferase) | Dodecanoyl-ACP (n-C12:0ACP) + KDO(2)-lipid IV(A) => Acyl carrier protein + KDO(2)-lipid IV(A) with laurate | cytosol | 2.3.1.241 | WP_017938704.1 | -
UDP-N-acetylglucosamine acyltransferase | (R)-3-Hydroxytetradecanoyl-[acyl-carrier protein] + UDP-N-acetyl-D-glucosamine <=> Acyl carrier protein + UDP-3-O-(3-hydroxytetradecanoyl)-N-acetylglucosamine | cytosol | 2.3.1.129 | WP_017938808.1 or (WP_017937819.1 and WP_017938808.1) | -
UDP-3-O-acetylglucosamine deacetylase | H2O + UDP-3-O-(3-hydroxytetradecanoyl)-N-acetylglucosamine => Acetate + UDP-3-O-(3-hydroxytetradecanoyl)-D-glucosamine | cytosol | 3.5.1.108 | WP_017937226.1 | -
UDP-3-O-(3-hydroxymyristoyl)glucosamine acyltransferase | (R)-3-Hydroxytetradecanoyl-[acyl-carrier protein] + UDP-3-O-(3-hydroxytetradecanoyl)-D-glucosamine => Acyl carrier protein + H+ + UDP-2,3-bis(3-hydroxytetradecanoyl)glucosamine | cytosol | 2.3.1.191 | WP_040640616.1 | -
Lipid A disaccaride synthase | 2,3-Bis(3-hydroxytetradecanoyl)-beta-D-glucosaminyl 1-phosphate + UDP-2,3-bis(3-hydroxytetradecanoyl)glucosamine => H+ + Lipid A Disaccharide + UDP | cytosol | 2.4.1.182 | WP_026146529.1 | -
Tetraacyldisaccharide 4'kinase | ATP + Lipid A Disaccharide => ADP + H+ + 2,3,2'3'-Tetrakis(beta-hydroxymyristoyl)-D-glucosaminyl-1,6-beta-D-glucosamine 1,4'-bisphosphate | cytosol | 2.7.1.130 | WP_017937804.1 | -
UDP-sugar hydrolase | H2O + UDP-2,3-bis(3-hydroxytetradecanoyl)glucosamine => 2 H+ + 2,3-Bis(3-hydroxytetradecanoyl)-beta-D-glucosaminyl 1-phosphate + UMP | cytosol | 3.6.1.54 | WP_017939199.1 | -
Endotoxin Synthesis (myristoyl transferase) | KDO(2)-lipid IV(A) with laurate + Myristoyl-ACP (n-C14:0ACP) => Acyl carrier protein + KDO(2)-lipid (A) | cytosol | 2.3.1.243 | - | -
Heptosyltransferase I (LPS core synthesis) | ADP-L-glycero-D-manno-heptose + KDO(2)-lipid (A) => ADP + H+ + Heptosyl-kdo2-lipidA | cytosol | 2.4 | WP_017939368.1 | -
Heptosyltransferase II (LPS core synthesis) | ADP-L-glycero-D-manno-heptose + Heptosyl-kdo2-lipidA => ADP + H+ + Heptosyl-heptosyl-kdo2-lipidA | cytosol | 2 | WP_026146612.1 | -
LPS heptose kinase I (LPS core synthesis) | ATP + Heptosyl-heptosyl-kdo2-lipidA => ADP + H+ + Phospho-heptosyl-heptosyl-kdo2-lipidA | cytosol | - | WP_017939370.1 | -
Heptosyltransferase III (LPS core synthesis) | ADP-L-glycero-D-manno-heptose + Phospho-heptosyl-heptosyl-kdo2-lipidA => ADP + H+ + Heptosyl-phospho-heptosyl-heptosyl-kdo2-lipidA | cytosol | - | - | -
LPS heptose kinase II (LPS core synthesis) | ATP + Heptosyl-phospho-heptosyl-heptosyl-kdo2-lipidA => ADP + H+ + Phospho-heptosyl-phospho-heptosyl-heptosyl-kdo2-lipidA | cytosol | - | - | -
3-deoxy-D-manno-octulosonic acid transferase III (LPS core biosynthesis) | CMP-3-deoxy-D-manno-octulosonate + Phospho-heptosyl-phospho-heptosyl-heptosyl-kdo2-lipidA => CMP + H+ + Kdo-phospho-heptosyl-phospho-heptosyl-heptosyl-kdo2-lipidA | cytosol | - | - | -
Rhamnosyltransferase I (LPS core biosynthesis) | DTDP-L-rhamnose + Kdo-phospho-heptosyl-phospho-heptosyl-heptosyl-kdo2-lipidA => DTDP + H+ + Inner core oligosaccharide lipid A (E coli) | cytosol | - | - | -
Glucosyltransferase I (LPS core synthesis) | Inner core oligosaccharide lipid A (E coli) + UDPglucose => Glucosyl-inner core oligosaccharide lipid A + H+ + UDP | cytosol | - | WP_017939369.1 | -
Galactosyltransferase I (LPS core synthesis) | Glucosyl-inner core oligosaccharide lipid A + UDPglucose => Galactosyl-glucosyl-inner core oligosaccharide lipid A + H+ + UDP | cytosol | - | - | -
Glucosyltransferase II (LPS core synthesis) | Galactosyl-glucosyl-inner core oligosaccharide lipid A + UDPglucose => Glucosyl-galactosyl-glucosyl-inner core oligosaccharide lipid A + H+ + UDP | cytosol | - | - | -
Glucosyltransferase III (LPS core synthesis) | Glucosyl-galactosyl-glucosyl-inner core oligosaccharide lipid A + UDPglucose => Glucosyl-glucosyl-galactosyl-glucosyl-inner core oligosaccharide lipid A + H+ + UDP | cytosol | - | - | -
Heptosyltransferase IV (LPS core synthesis) | ADP-L-glycero-D-manno-heptose + Glucosyl-glucosyl-galactosyl-glucosyl-inner core oligosaccharide lipid A => ADP + Core oligosaccharide lipid A + H+ | cytosol | 2.4.1.56 | - | -
Core oligosaccharide lipid A transport via ABC system (periplasm) | ATP [cytosol] + Core oligosaccharide lipid A [cytosol] + H2O [cytosol] => ADP [cytosol] + H+ [cytosol] + Phosphate [cytosol] + Core oligosaccharide lipid A [periplasm] | several | - | WP_017938225.1 or WP_017938839.1 | -
Core oligosaccharide lipid A transport via vector (periplasm to extracellular) | Core oligosaccharide lipid A [periplasm] => Core oligosaccharide lipid A [extracellular space] | several | - | - | -
Endotoxin Synthesis (palmitoleoyl ACP) | Cis-hexadec-9-enoyl-[acyl-carrier protein] (n-C16:1) + KDO(2)-lipid IV(A) => Acyl carrier protein + KDO(2)-lipid IV(A) with palmitoleoyl | cytosol | - | WP_017938704.1 or WP_017938976.1 | -
Endotoxin Synthesis (myristoyl transferase) | KDO(2)-lipid IV(A) with palmitoleoyl + Myristoyl-ACP (n-C14:0ACP) => Acyl carrier protein + Cold adapted KDO(2)-lipid (A) | cytosol | - | - | -
Lipid (cold) A transport via ABC system (periplasm) | ATP [cytosol] + H2O [cytosol] + Cold adapted KDO(2)-lipid (A) [cytosol] => ADP [cytosol] + H+ [cytosol] + Phosphate [cytosol] + Cold adapted KDO(2)-lipid (A) [periplasm] | several | - | WP_017938225.1 | -
Cold lipid A transport via vector (periplasm to extracellular) | Cold adapted KDO(2)-lipid (A) [periplasm] => Cold adapted KDO(2)-lipid (A) [extracellular space] | several | - | - | -
Sedoheptulose 7-phosphate isomerase | Sedoheptulose 7-phosphate => D-Glycero-D-manno-heptose 7-phosphate | cytosol | 5.3.1.28 | WP_017937207.1 or WP_017938899.1 | -
D-glycero-D-manno-heptose 7-phosphate kinase | ATP + D-Glycero-D-manno-heptose 7-phosphate => ADP + D-Glycero-D-manno-heptose 1,7-bisphosphate + H+ | cytosol | - | WP_017939384.1 | -
D-glycero-D-manno-heptose 1,7-bisphosphate phosphatase | D-Glycero-D-manno-heptose 1,7-bisphosphate + H2O => D-Glycero-D-manno-heptose 1-phosphate + Phosphate | cytosol | - | - | -
D-glycero-D-manno-hepose 1-phosphate adenyltransferase | ATP + D-Glycero-D-manno-heptose 1-phosphate + H+ => ADP-D-glycero-D-manno-heptose + Diphosphate | cytosol | 2.7.7.70 | WP_017939384.1 | -
ADP-D-glycero-D-manno-heptose epimerase | ADP-D-glycero-D-manno-heptose => ADP-L-glycero-D-manno-heptose | cytosol | 5.1.3.20 | - | -

Genes: WP_017938225.1, WP_017938839.1, WP_017938704.1, WP_017938976.1, WP_017939369.1, WP_017939384.1, WP_017939370.1, WP_017939368.1, WP_026146612.1, WP_017937806.1, WP_017937175.1, WP_017938816.1, WP_026146529.1, WP_017937562.1, WP_017937207.1, WP_017938899.1, WP_017937804.1, WP_040640616.1, WP_017938808.1, WP_017937819.1, WP_017937226.1, WP_017939199.1